MapMan bin: Lipid metabolism > galactolipid and sulfolipid biosynthesis > phosphatidate phosphatase
Species: Quercus lobata
Database: MapMan bin assignment (PLAZA 5.0)
Identifier: 5.3.1
Parent bin: Lipid metabolism > galactolipid and sulfolipid biosynthesis

Genes assigned to this bin (2):
- LOC115974194 (phosphatidate phosphatase PAH2-like)
- PAH1 (Lipin family protein)
